5-methoxycarbonylmethyl-2-thiouridine-tRNA biosynthesis in Camarhynchus parvulus

Class: tRNA modification. Proteins placed by automatic annotation (unreviewed entries).

Member: molybdopterin-synthase adenylyltransferase (EC 2.7.7.80); molybdopterin synthase sulfurtransferase (EC 2.8.1.11). Genes: MOCS3 (A0A8C3MIT7)
  [molybdopterin-synthase sulfur-carrier protein]-C-terminal Gly-Gly + ATP + H(+) = [molybdopterin-synthase sulfur-carrier protein]-C-terminal Gly-Gly-AMP + diphosphate [RHEA:43616]
  [molybdopterin-synthase sulfur-carrier protein]-C-terminal Gly-Gly-AMP + S-sulfanyl-L-cysteinyl-[cysteine desulfurase] + AH2 = [molybdopterin-synthase sulfur-carrier protein]-C-terminal-Gly-aminoethanethioate + L-cysteinyl-[cysteine desulfurase] + A + AMP + 2 H(+) [RHEA:48612]
Other members. Genes: ENSCPVG00000000038.2 (A0A8C3M272), ELP2 (A0A8C3MQZ0), ELP6 (A0A8C3N0J5), ENSCPVG00000011387.2 (A0A8C3N3Z7), URM1 (A0A8C3NLU4), CTU2 (A0A8C3Q951)
